Glycerophospholipid metabolism in Weissella cibaria

Class: Membrane lipid metabolism. Proteins placed by automatic annotation (unreviewed entries).

Member: glycerol-3-phosphate dehydrogenase [NAD(P)(+)] (EC 1.1.1.94); glycerol-3-phosphate dehydrogenase (NAD(+)) (EC 1.1.1.8). Genes: gpsA (QX99_01202, A0A0D1JGE1)
  sn-glycerol 3-phosphate + NAD(+) = dihydroxyacetone phosphate + NADH + H(+) [RHEA:11092]
  sn-glycerol 3-phosphate + NADP(+) = dihydroxyacetone phosphate + NADPH + H(+) [RHEA:11096]
